# Pyruvate metabolism - Bradyrhizobium oligotrophicum
KEGG pathway aol00620
Organism: Bradyrhizobium oligotrophicum (Prokaryotes > Bacteria > Alphaproteobacteria > Bradyrhizobium)
Derived from the reference map by orthology, which does not show that the pathway is active here.
Class: Metabolism > Carbohydrate metabolism

Pyruvate oxidation, pyruvate => acetyl-CoA (module M00307, complete in this genome)
Step 1: Pyruvate + Thiamin diphosphate => 2-(alpha-Hydroxyethyl)thiamine diphosphate. Pyruvate + Thiamin diphosphate <=> 2-(alpha-Hydroxyethyl)thiamine diphosphate + CO2 (R00014, EC 1.2.4.1). Catalysed by pyruvate dehydrogenase E1 component subunit alpha: S58_35500; pyruvate dehydrogenase E1 component subunit beta: S58_35510; pyruvate dehydrogenase E1 component: S58_51300, S58_53000.
Step 2: 2-(alpha-Hydroxyethyl)thiamine diphosphate + Enzyme N6-(lipoyl)lysine <=> [Dihydrolipoyllysine-residue acetyltransferase] S-acetyldihydrolipoyllysine + Thiamin diphosphate (R03270, EC 1.2.4.1). Catalysed by pyruvate dehydrogenase E1 component subunit alpha: S58_35500; pyruvate dehydrogenase E1 component subunit beta: S58_35510; pyruvate dehydrogenase E1 component: S58_51300, S58_53000.
Step 3: [Dihydrolipoyllysine-residue acetyltransferase] S-acetyldihydrolipoyllysine <=> Acetyl-CoA + Enzyme N6-(dihydrolipoyl)lysine. Acetyl-CoA + Enzyme N6-(dihydrolipoyl)lysine <=> CoA + [Dihydrolipoyllysine-residue acetyltransferase] S-acetyldihydrolipoyllysine (R02569, EC 2.3.1.12). Catalysed by pyruvate dehydrogenase E2 component (dihydrolipoyllysine-residue acetyltransferase): S58_35530, S58_52990.
* Alternative to steps 1-3: Pyruvate => Acetyl-CoA. Pyruvate + CoA + NAD+ <=> Acetyl-CoA + CO2 + NADH + H+ (R00209, EC 1.2.1.104). Catalysed by pyruvate dehydrogenase E1 component subunit alpha: S58_35500; pyruvate dehydrogenase E1 component subunit beta: S58_35510; pyruvate dehydrogenase E1 component: S58_51300, S58_53000; dihydrolipoyl dehydrogenase: S58_04170, S58_35540, S58_52970; pyruvate dehydrogenase E2 component (dihydrolipoyllysine-residue acetyltransferase): S58_35530, S58_52990. Alternatively: 2 Reduced ferredoxin + Acetyl-CoA + CO2 + 2 H+ <=> 2 Oxidized ferredoxin + Pyruvate + CoA (R01196, EC 1.2.7.11). Catalysed by 2-oxoglutarate/2-oxoacid ferredoxin oxidoreductase subunit alpha: S58_18180; 2-oxoglutarate/2-oxoacid ferredoxin oxidoreductase subunit beta: S58_18170.
Step 4: Enzyme N6-(dihydrolipoyl)lysine <=> Enzyme N6-(lipoyl)lysine. Enzyme N6-(dihydrolipoyl)lysine + NAD+ <=> Enzyme N6-(lipoyl)lysine + NADH + H+ (R07618, EC 1.8.1.4). Catalysed by dihydrolipoyl dehydrogenase: S58_04170, S58_35540, S58_52970.

CAM (Crassulacean acid metabolism), dark (module M00168, complete in this genome)
Step 1: Phosphoenolpyruvate + CO2 => Oxaloacetate. Orthophosphate + Oxaloacetate <=> H2O + Phosphoenolpyruvate + CO2 (R00345, EC 4.1.1.31). Catalysed by phosphoenolpyruvate carboxylase: S58_50320.
Step 2: Oxaloacetate <=> (S)-Malate. (S)-Malate + NAD+ <=> Oxaloacetate + NADH + H+ (R00342, EC 1.1.1.37). Catalysed by malate dehydrogenase: S58_04110.

CAM (Crassulacean acid metabolism), light (module M00169, complete in this genome)
Step 1: (S)-Malate <=> Pyruvate + CO2. (S)-Malate + NADP+ <=> Pyruvate + CO2 + NADPH + H+ (R00216, EC 1.1.1.40). Catalysed by malate dehydrogenase (oxaloacetate-decarboxylating)(NADP+): S58_23790, S58_41240, S58_52950.
Step 2: Pyruvate <=> Phosphoenolpyruvate. ATP + Pyruvate + Orthophosphate <=> AMP + Phosphoenolpyruvate + Diphosphate (R00206, EC 2.7.9.1). Catalysed by pyruvate, orthophosphate dikinase: S58_55000, S58_55280.

Further reactions
* Acetyl phosphate <=> Acetate. ATP + Acetate <=> ADP + Acetyl phosphate (R00315, EC 2.7.2.1). Catalysed by acetate kinase: S58_56850.
* Pyruvate <=> Phosphoenolpyruvate. ATP + Pyruvate + H2O <=> AMP + Phosphoenolpyruvate + Orthophosphate (R00199, EC 2.7.9.2). Catalysed by pyruvate, water dikinase: S58_10730, S58_10740, S58_59640.
* Phosphoenolpyruvate => Pyruvate. ATP + Pyruvate <=> ADP + Phosphoenolpyruvate (R00200, EC 2.7.1.40). Catalysed by pyruvate kinase: S58_12950, S58_25920.
* Acetyl phosphate => Acetate. Acetyl phosphate + H2O <=> Acetate + Orthophosphate (R00317, EC 3.6.1.7). Catalysed by acylphosphatase: S58_31250.
* Acetate <=> Acetyl adenylate. ATP + Acetate <=> Diphosphate + Acetyl adenylate (R00316, EC 6.2.1.1). Catalysed by acetyl-CoA synthetase: S58_03540, S58_13670, S58_44790.
* Acetyl adenylate <=> Acetyl-CoA. Acetyl adenylate + CoA <=> AMP + Acetyl-CoA (R00236, EC 6.2.1.1). Catalysed by acetyl-CoA synthetase: S58_03540, S58_13670, S58_44790.
* Acetyl-CoA => Acetoacetyl-CoA. 2 Acetyl-CoA <=> CoA + Acetoacetyl-CoA (R00238, EC 2.3.1.16, 2.3.1.9). Catalysed by acetyl-CoA C-acetyltransferase: S58_07290, S58_14510, S58_21270, S58_21440, S58_30630, S58_44980, S58_50490, S58_52100, S58_70810, S58_66460, S58_66950.
* Acetyl-CoA => (R)-2-Hydroxybutane-1,2,4-tricarboxylate. Acetyl-CoA + H2O + 2-Oxoglutarate <=> (R)-2-Hydroxybutane-1,2,4-tricarboxylate + CoA (R00271, EC 2.3.3.14). Catalysed by homocitrate synthase NifV: S58_23130.
* Acetyl-CoA => (S)-Malate. (S)-Malate + CoA <=> Acetyl-CoA + H2O + Glyoxylate (R00472, EC 2.3.3.9). Catalysed by malate synthase: S58_65690.
* Oxaloacetate => Pyruvate. Oxaloacetate <=> Pyruvate + CO2 (R00217, EC 4.1.1.112). Catalysed by oxaloacetate decarboxylase: S58_31240.
* Pyruvate => Acetate. Pyruvate + Ubiquinone + H2O <=> Acetate + Ubiquinol + CO2 (R03145, EC 1.2.5.1). Catalysed by pyruvate dehydrogenase (quinone): S58_08110.
* Acetate <=> Acetyl-CoA. Succinyl-CoA + Acetate <=> Acetyl-CoA + Succinate (R10343, EC 2.8.3.18). Catalysed by succinyl-CoA:acetate CoA-transferase: S58_49060.
* Acetyl-CoA => Malonyl-CoA. ATP + Acetyl-CoA + HCO3- <=> ADP + Orthophosphate + Malonyl-CoA (R00742, EC 6.4.1.2). Catalysed by acetyl-CoA carboxylase, biotin carboxylase subunit: S58_36590, S58_54060; acetyl-CoA carboxylase carboxyl transferase subunit alpha: S58_70330; acetyl-CoA carboxylase carboxyl transferase subunit beta: S58_00960; acetyl-CoA carboxylase biotin carboxyl carrier protein: S58_36600, S58_54070.
* Acetyl-CoA => alpha-Isopropylmalate. alpha-Isopropylmalate + CoA <=> Acetyl-CoA + 3-Methyl-2-oxobutanoic acid + H2O (R01213, EC 2.3.3.13). Catalysed by 2-isopropylmalate synthase: S58_20980, S58_29780.
* (R)-Lactate => Pyruvate. (R)-Lactate + 2 Ferricytochrome c <=> Pyruvate + 2 Ferrocytochrome c + 2 H+ (R00197, EC 1.1.2.4). Catalysed by D-lactate dehydrogenase (cytochrome): S58_16180, S58_19980.
* Oxaloacetate <=> Phosphoenolpyruvate. ATP + Oxaloacetate <=> ADP + Phosphoenolpyruvate + CO2 (R00341, EC 4.1.1.49). Catalysed by phosphoenolpyruvate carboxykinase (ATP): S58_68760.
* Phosphoenolpyruvate => Pyruvate. Nucleoside triphosphate + Pyruvate <=> NDP + Phosphoenolpyruvate (R02320, EC 2.7.1.40). Catalysed by pyruvate kinase: S58_12950, S58_25920.
* (S)-Malate <=> Fumarate. (S)-Malate <=> Fumarate + H2O (R01082, EC 4.2.1.2). Catalysed by fumarate hydratase, class I: S58_26740; fumarate hydratase, class II: S58_20210, S58_55810.
* (S)-Lactate => Pyruvate. (S)-Lactate + 2 Ferricytochrome c <=> Pyruvate + 2 Ferrocytochrome c + 2 H+ (R00196, EC 1.1.2.3). Catalysed by L-lactate dehydrogenase (cytochrome): S58_61350.
* Acetaldehyde <=> Acetate. Acetaldehyde + NAD+ + H2O <=> Acetate + NADH + H+ (R00710, EC 1.2.1.3). Catalysed by aldehyde dehydrogenase (NAD+): S58_41550, S58_45850, S58_51290, S58_60490.
* Acetaldehyde <=> Acetate. Acetaldehyde + NADP+ + H2O <=> Acetate + NADPH + H+ (R00711, EC 1.2.1.-). Catalysed by aldehyde dehydrogenase: S58_15070.
* Ethanol <=> Acetaldehyde. Ethanol + NAD+ <=> Acetaldehyde + NADH + H+ (R00754, EC 1.1.1.1). Catalysed by alcohol dehydrogenase: S58_03840; S-(hydroxymethyl)glutathione dehydrogenase / alcohol dehydrogenase: S58_22220, S58_25150, S58_67030; alcohol dehydrogenase, propanol-preferring: S58_23950, S58_41710, S58_47430, S58_51550.
* (R)-S-Lactoylglutathione => (R)-Lactate. (R)-S-Lactoylglutathione + H2O <=> Glutathione + (R)-Lactate (R01736, EC 3.1.2.6). Catalysed by hydroxyacylglutathione hydrolase: S58_70760, S58_71430.
* (R)-Lactaldehyde <=> Methylglyoxal. (R)-Lactaldehyde + NAD+ <=> Methylglyoxal + NADH + H+ (R02527, EC 1.1.1.79). Catalysed by glyoxylate/hydroxypyruvate reductase: S58_12590, S58_40760, S58_53400.
* (R)-S-Lactoylglutathione <=> Methylglyoxal. (R)-S-Lactoylglutathione <=> Glutathione + Methylglyoxal (R02530, EC 4.4.1.5). Catalysed by lactoylglutathione lyase: S58_37650, S58_62630.
* Ethanol <=> Acetaldehyde. Ethanol + 2 Ferricytochrome c <=> 2 Ferrocytochrome c + Acetaldehyde + 2 H+ (R05198, EC 1.1.2.8). Catalysed by alcohol dehydrogenase (cytochrome c): S58_22280, S58_39380, S58_58330.

Other genes on the map
* S58_60510: CoA-binding domain protein

Modules complete in this genome
* CAM (Crassulacean acid metabolism), dark (M00168)
* Pyruvate oxidation, pyruvate => acetyl-CoA (M00307)
* CAM (Crassulacean acid metabolism), light (M00169)
